Organism: Amborella trichopoda
Source: MapMan bin assignment (PLAZA 5.0)

Genes assigned to this bin (1):
- ATR0315G072

MapMan bin: Solute transport > primary active transport > V-type ATPase complex > peripheral V1 subcomplex > subunit B
Identifier: 24.1.1.2.2
Parent bin: Solute transport > primary active transport > V-type ATPase complex > peripheral V1 subcomplex
